Organism: Nocardia gamkensis. Proteins placed by automatic annotation (unreviewed entries).

Sub-pathway: XMP from IMP
Step 1 of 1: IMP dehydrogenase (EC 1.1.1.205). Genes: guaB (HGB38_23935, A0A7X6R573)
  IMP + NAD(+) + H2O = XMP + NADH + H(+) [RHEA:11708]

Pathway: XMP biosynthesis via de novo pathway (purine metabolism) in Nocardia gamkensis.
